# Protein homeostasis > ubiquitin-proteasome system > ubiquitin-fold protein conjugation > Cullin-based ubiquitylation complexes > CUL4-DDB1 E3 ubiquitin ligase complexes > scaffold component CUL4

Organism: Marchantia polymorpha
Source: MapMan bin assignment (PLAZA 5.0)

Genes assigned to this bin (1):
- Mapoly0043s0127

Identifier: 19.2.2.8.3.1
Parent bin: Protein homeostasis > ubiquitin-proteasome system > ubiquitin-fold protein conjugation > Cullin-based ubiquitylation complexes > CUL4-DDB1 E3 ubiquitin ligase complexes
